Organism: Coffea canephora

Inferred computationally, by protein orthology, from the curated rice pathway; names of forms and residue numbers follow that pathway's proteins.

Steps:

Reaction 1: glutamate synthesis (NADH dependent) plastidic
NADH + H+ + L-Gln + 2OG => NAD+ + 2 L-Glu
Takes place in: plastid stroma
Catalyst: GSCOC_T00019999001, glutamate synthase (NADH) activity (EC 1.4.1.14)
Where:
  L-Gln = L-glutamine zwitterion
  2OG = 2-oxoglutarate(2-)
  L-Glu = L-glutamate(1-)
Follows, from another pathway: Formation of L-Gln from L-Glu in cytosol

Genes (1): GSCOC_T00019999001

These steps make up the pathway: Glutamate biosynthesis IV
Plant Reactome R-CCN-1119535; GO: L-glutamate biosynthetic process (GO:0097054)

Parent pathway: Amino acid biosynthesis